A KEGG organism pathway
Organism: Ralstonia syzygii subsp. celebesensis (Prokaryotes > Bacteria > Betaproteobacteria > Ralstonia)
The steps and any description are KEGG's general ones. This genome's genes are matched to them by orthology.
Only part of this genome's gene assignments is listed here.

## Reactions
- Homogentisate => 4-Maleylacetoacetate. Homogentisate + Oxygen <=> 4-Maleylacetoacetate (R02519, EC 1.13.11.5). Catalysed by homogentisate 1,2-dioxygenase: JK151_04755.
- 4-Maleylacetoacetate <=> 4-Fumarylacetoacetate (R03181, EC 5.2.1.2). Catalysed by maleylacetoacetate isomerase: maiA (JK151_03455), maiA (JK151_19160).
- 4-Fumarylacetoacetate => Fumarate + Acetoacetate. Acetoacetate + Fumarate <=> 4-Fumarylacetoacetate + H2O (R01364, EC 3.7.1.2). Catalysed by fumarylacetoacetase: fahA (JK151_04750); fumarylacetoacetate (FAA) hydrolase: JK151_03870.
- Lactoyl-CoA => (S)-Lactate. Lactoyl-CoA + Acetate <=> (S)-Lactate + Acetyl-CoA (R05508, EC 2.8.3.1). Catalysed by propionate CoA-transferase: JK151_00505.
- Acrylamide => Acrylic acid. Acrylic acid + Ammonia <=> Acrylamide + H2O (R05551, EC 3.5.1.4). Catalysed by amidase: JK151_18725.
- 2-Phenylacetamide => Phenylacetic acid. 2-Phenylacetamide + H2O <=> Phenylacetic acid + Ammonia (R02540, EC 3.5.1.4). Catalysed by amidase: JK151_18725.

The pathway described above: Styrene degradation - Ralstonia syzygii subsp. celebesensis
KEGG pathway rsg00643
Class: Metabolism > Xenobiotics biodegradation and metabolism
